IMP biosynthesis via salvage pathway in Thermophagus xiamenensis

Class: Purine metabolism. Proteins placed by automatic annotation (unreviewed entries).

Sub-pathway: IMP from hypoxanthine
Step 1 of 1: hypoxanthine phosphoribosyltransferase (EC 2.4.2.8). Genes: SAMN05444380_10994 (A0A1I1ZFG2)
  GMP + diphosphate = guanine + 5-phospho-alpha-D-ribose 1-diphosphate [RHEA:25424]
  IMP + diphosphate = hypoxanthine + 5-phospho-alpha-D-ribose 1-diphosphate [RHEA:17973]
